Target: A6HV52
Organism: Rattus norvegicus (translated from human by orthology)
Evidence: text mining, prediction, high-throughput screens or automatic expansion of pathway diagrams; not curated as such by hand
Identifier: A6HV52

Text-mined or predicted regulation:
1. Tp53 (Cellular tumor antigen p53) regulates transcription of A6HV52 [ARACNe-GTEx, PAZAR, DoRothEA confidence D; PMID 21394211]
2. Transcription factors without a cited paper, each regulates transcription of A6HV52: A0A8I6APA0, A6IQQ6, Etv6, Ncoa2, Ncoa3 [ReMap, DoRothEA confidence D]; A6IHU9, E2f4, Egr1, Esr1, Ets1, Fos, Foxa1, Gata3, Mitf, Runx1, Tfap2c [PAZAR, DoRothEA confidence D]; Myc [ENCODE-proximal]